Organism: Costertonia aggregata KCCM 42265, genome GCF_013402795.1 (Bacteroidota); 11 of 21 orthologous groups of one pathway present.

- SUI1, Translation initiation factor 1 (eIF-1/SUI1) (COG0023): HYG79_RS16920 (WP_179243242.1, 108 aa)
- TufA, Translation elongation factor EF-Tu, a GTPase (COG0050): HYG79_RS02400 (WP_179240578.1, 395 aa)
- Pth, Peptidyl-tRNA hydrolase (COG0193; EC 3.1.1.29): HYG79_RS05545 (WP_179241127.1, 208 aa)
- PrfA, Protein chain release factor RF1 (COG0216): HYG79_RS13075 (WP_179242517.1, 358 aa)
- Efp, Translation elongation factor P (EF-P)/translation initiation factor 5A (eIF-5A) (COG0231): HYG79_RS17430 (WP_179243340.1, 188 aa)
- Tsf, Translation elongation factor EF-Ts (COG0264): HYG79_RS04310 (WP_179240935.1, 274 aa)
- InfC, Translation initiation factor IF-3 (COG0290): HYG79_RS01870 (WP_262889001.1, 182 aa)
- FusA, Translation elongation factor EF-G, a GTPase (COG0480): HYG79_RS12235 (WP_179242367.1, 710 aa)
- InfB, Translation initiation factor IF-2, a GTPase (COG0532): HYG79_RS04125 (WP_179240899.1, 903 aa)
- PrfB, Protein chain release factor PrfB (COG1186): HYG79_RS08795 (WP_317168505.1, 139 aa), HYG79_RS17815 (WP_179243414.1, 365 aa)
- PrfC, Peptide chain release factor RF-3 (COG4108): HYG79_RS02345 (WP_179240568.1, 529 aa)
Not found in this genome: InfA (COG0361), SUI2 (COG1093), GCD2 (COG1184), eRF1 (COG1503), GCD7 (COG1601), TIF6 (COG1976), EFB1 (COG2092), SelB (COG3276), TEF1 (COG5256), GCD11 (COG5257)

Pathway or system: Translation factors.
